Organism: Inquilinus limosus. Proteins placed by automatic annotation (unreviewed entries).

Member: D-alanine--D-alanine ligase (EC 6.3.2.4). Genes: ddl (BWR60_29510, A0A211ZC01)
  2 D-alanine + ATP = D-alanyl-D-alanine + ADP + phosphate + H(+) [RHEA:11224]
Member: UDP-N-acetylmuramate dehydrogenase (EC 1.3.1.98). Genes: murB (BWR60_05210, A0A211ZSY8)
  UDP-N-acetyl-alpha-D-muramate + NADP(+) = UDP-N-acetyl-3-O-(1-carboxyvinyl)-alpha-D-glucosamine + NADPH + H(+) [RHEA:12248]
Member: glutamate racemase (EC 5.1.1.3). Genes: murI (BWR60_17515, A0A211ZKR9)
  L-glutamate = D-glutamate [RHEA:12813]
Member: UDP-N-acetylmuramoyl-L-alanine--D-glutamate ligase (EC 6.3.2.9). Genes: murD (BWR60_29530, A0A211ZCC0)
  UDP-N-acetyl-alpha-D-muramoyl-L-alanine + D-glutamate + ATP = UDP-N-acetyl-alpha-D-muramoyl-L-alanyl-D-glutamate + ADP + phosphate + H(+) [RHEA:16429]
Member: UDP-N-acetylglucosamine 1-carboxyvinyltransferase (EC 2.5.1.7). Genes: murA (BWR60_21015, A0A211ZIQ1), murA (BWR60_11195, A0A211ZPI1)
  phosphoenolpyruvate + UDP-N-acetyl-alpha-D-glucosamine = UDP-N-acetyl-3-O-(1-carboxyvinyl)-alpha-D-glucosamine + phosphate [RHEA:18681]
Member: UDP-N-acetylmuramate--L-alanine ligase (EC 6.3.2.8). Genes: murC (BWR60_29515, A0A211ZBZ4)
  UDP-N-acetyl-alpha-D-muramate + L-alanine + ATP = UDP-N-acetyl-alpha-D-muramoyl-L-alanine + ADP + phosphate + H(+) [RHEA:23372]
Member: UDP-N-acetylmuramoyl-L-alanyl-D-glutamate--2,6-diaminopimelate ligase (EC 6.3.2.13). Genes: murE (BWR60_29545, A0A211ZCE5)
  UDP-N-acetyl-alpha-D-muramoyl-L-alanyl-D-glutamate + meso-2,6-diaminopimelate + ATP = UDP-N-acetyl-alpha-D-muramoyl-L-alanyl-gamma-D-glutamyl-meso-2,6-diaminopimelate + ADP + phosphate + H(+) [RHEA:23676]
Member: peptidoglycan glycosyltransferase (EC 2.4.99.28). Genes: BWR60_35395 (A0A211YSP0), mtgA (BWR60_26860, A0A211ZFQ6), BWR60_26090 (A0A211ZFW5), BWR60_10695 (A0A211ZPN7), BWR60_10550 (A0A211ZPP8), mrdB (BWR60_08025, A0A211ZR10), BWR60_04220 (A0A211ZTK3)
  [GlcNAc-(1->4)-Mur2Ac(oyl-L-Ala-gamma-D-Glu-L-Lys-D-Ala-D-Ala)](n)-di-trans,octa-cis-undecaprenyl diphosphate + beta-D-GlcNAc-(1->4)-Mur2Ac(oyl-L-Ala-gamma-D-Glu-L-Lys-D-Ala-D-Ala)-di-trans,octa-cis-undecaprenyl diphosphate = [GlcNAc-(1->4)-Mur2Ac(oyl-L-Ala-gamma-D-Glu-L-Lys-D-Ala-D-Ala)](n+1)-di-trans,octa-cis-undecaprenyl diphosphate + di-trans,octa-cis-undecaprenyl diphosphate + H(+) [RHEA:23708]
Member: UDP-N-acetylmuramoyl-tripeptide--D-alanyl-D-alanine ligase (EC 6.3.2.10). Genes: murF (BWR60_29540, A0A211ZC52)
  D-alanyl-D-alanine + UDP-N-acetyl-alpha-D-muramoyl-L-alanyl-gamma-D-glutamyl-meso-2,6-diaminopimelate + ATP = UDP-N-acetyl-alpha-D-muramoyl-L-alanyl-gamma-D-glutamyl-meso-2,6-diaminopimeloyl-D-alanyl-D-alanine + ADP + phosphate + H(+) [RHEA:28374]
Member: phospho-N-acetylmuramoyl-pentapeptide-transferase (EC 2.7.8.13). Genes: mraY (BWR60_29535, A0A211ZC23)
  UDP-N-acetyl-alpha-D-muramoyl-L-alanyl-gamma-D-glutamyl-meso-2,6-diaminopimeloyl-D-alanyl-D-alanine + di-trans,octa-cis-undecaprenyl phosphate = di-trans,octa-cis-undecaprenyl diphospho-N-acetyl-alpha-D-muramoyl-L-alanyl-D-glutamyl-meso-2,6-diaminopimeloyl-D-alanyl-D-alanine + UMP [RHEA:28386]
Member: undecaprenyldiphospho-muramoylpentapeptide beta-N-acetylglucosaminyltransferase (EC 2.4.1.227). Genes: murG (BWR60_29520, A0A211ZBX9)
  di-trans,octa-cis-undecaprenyl diphospho-N-acetyl-alpha-D-muramoyl-L-alanyl-D-glutamyl-meso-2,6-diaminopimeloyl-D-alanyl-D-alanine + UDP-N-acetyl-alpha-D-glucosamine = di-trans,octa-cis-undecaprenyl diphospho-[N-acetyl-alpha-D-glucosaminyl-(1->4)]-N-acetyl-alpha-D-muramoyl-L-alanyl-D-glutamyl-meso-2,6-diaminopimeloyl-D-alanyl-D-alanine + UDP + H(+) [RHEA:31227]
Other members. Genes: BWR60_25245 (A0A211ZGD2), BWR60_24135 (A0A211ZGY0), BWR60_24275 (A0A211ZH42), murJ (BWR60_18890, A0A211ZJY3), BWR60_15260 (A0A211ZLU6), murJ (BWR60_09000, A0A211ZQI1), BWR60_06700 (A0A211ZRS1)

Pathway: peptidoglycan biosynthesis (cell wall biogenesis) in Inquilinus limosus.
